UMP biosynthesis via de novo pathway in Helicobacter apodemus

Class: Pyrimidine metabolism. Proteins placed by automatic annotation (unreviewed entries).

Sub-pathway: (S)-dihydroorotate from bicarbonate
Step 1 of 3: carbamoyl-phosphate synthase (glutamine-hydrolyzing) (EC 6.3.5.5); glutaminase (EC 3.5.1.2). Genes: carA (LS72_002595, A0A4U8UG26)
  hydrogencarbonate + L-glutamine + 2 ATP + H2O = carbamoyl phosphate + L-glutamate + 2 ADP + phosphate + 2 H(+) [RHEA:18633]
  L-glutamine + H2O = L-glutamate + NH4(+) [RHEA:15889]
Step 1 of 3: carbamoyl-phosphate synthase (glutamine-hydrolyzing) (EC 6.3.5.5); carbamoyl-phosphate synthase (ammonia) (EC 6.3.4.16). Genes: carB (LS72_009325, A0A4U8UFH0)
  hydrogencarbonate + L-glutamine + 2 ATP + H2O = carbamoyl phosphate + L-glutamate + 2 ADP + phosphate + 2 H(+) [RHEA:18633]
  hydrogencarbonate + NH4(+) + 2 ATP = carbamoyl phosphate + 2 ADP + phosphate + 2 H(+) [RHEA:18029]
Step 2 of 3: aspartate carbamoyltransferase (EC 2.1.3.2). Genes: pyrB (LS72_007125, A0A4U8UHY5)
  carbamoyl phosphate + L-aspartate = N-carbamoyl-L-aspartate + phosphate + H(+) [RHEA:20013]
Step 3 of 3: dihydroorotase (EC 3.5.2.3). Genes: pyrC (LS72_003535, A0A4U8UHX6)
  (S)-dihydroorotate + H2O = N-carbamoyl-L-aspartate + H(+) [RHEA:24296]

Sub-pathway: orotate from (S)-dihydroorotate (quinone route)
Step 1 of 1: dihydroorotate dehydrogenase (quinone) (EC 1.3.5.2). Genes: LS72_003860 (A0A4U8UGZ1)
  (S)-dihydroorotate + a quinone = orotate + a quinol [RHEA:30187]

Sub-pathway: UMP from orotate
Step 1 of 2: orotate phosphoribosyltransferase (EC 2.4.2.10). Genes: pyrE (LS72_001655, A0A4U8UGC8)
  orotidine 5'-phosphate + diphosphate = orotate + 5-phospho-alpha-D-ribose 1-diphosphate [RHEA:10380]
Step 2 of 2: orotidine-5'-phosphate decarboxylase (EC 4.1.1.23). Genes: pyrF (LS72_005275, A0A4U8UDN8)
  orotidine 5'-phosphate + H(+) = UMP + CO2 [RHEA:11596]
